Glyoxylate and dicarboxylate metabolism in unclassified Lachnoclostridium (metagenomic species pangenome msp_0705)
Subsystem of Gut microbiome atlas model msp_0705, a genome-scale metabolic model of unclassified Lachnoclostridium (metagenomic species pangenome msp_0705). It holds 13 reactions.
The model file names no subsystems; reactions are grouped by the subsystem or pathway that their identifiers have in BiGG, VMH, KEGG or MetaCyc, so a group may be only a fragment of its pathway.

- Tartrate → H2O + Oxaloacetate in the cytosol. (R,R)-Tartrate hydro-lyase (EC 4.2.1.32, 4.2.1.81), no gene assigned.
- 4-Hydroxy-2-oxoglutarate → Pyruvate + Glyoxalate in the cytosol. 4-Hydroxy-2-oxoglutarate glyoxylate-lyase (EC 4.1.3.16, 4.1.1.3, 4.1.2.14), no gene assigned.
- NADPH + Glyoxalate + H+ → NADP + Glycolate in the cytosol. Glycolate:NADP+ oxidoreductase (EC 1.1.1.79, 1.1.1.26), no gene assigned.
- O2 + Glycolate → H2O2 + Glyoxalate in the cytosol. (S)-2-Hydroxy-acid:oxygen 2-oxidoreductase (EC 1.1.3.15), no gene assigned.
- NADH + Glyoxalate + H+ → NAD + Glycolate in the cytosol. Glycolate:NAD+ oxidoreductase (EC 1.1.1.26, 1.1.1.29), no gene assigned.
- NAD + Formate → NADH + CO2 in the cytosol. Formate:NAD+ oxidoreductase (EC 1.2.1.2), no gene assigned.
- NAD + Glycine + Tetrahydrofolate ⇌ NADH + CO2 + NH3 + 5-10-Methylenetetrahydrofolate in the cytosol. glycine synthase (EC 2.1.2.10), no gene assigned.
- H2O + 2-Phosphoglycolate → Phosphate + H+ + Glycolate in the cytosol. 2-Phosphoglycolate phosphohydrolase (EC 3.1.3.18), no gene assigned.
- NAD + 1,2-Ethanediol ⇌ NADH + H+ + Glycolaldehyde in the cytosol. Glycol:NAD+ oxidoreductase (EC 1.1.1.77), no gene assigned.
- H2O + NAD + Glycolaldehyde → NADH + 2 H+ + Glycolate in the cytosol. glycolaldehyde:NAD+ oxidoreductase (EC 1.2.1.21), no gene assigned.
- NADPH + H+ + Acetoacetyl-CoA → NADP + (R)-3-Hydroxybutanoyl-CoA in the cytosol. (R)-3-Hydroxybutanoyl-CoA:NADP+ oxidoreductase (EC 1.1.1.36), no gene assigned.
- (R)-3-Hydroxybutanoyl-CoA ⇌ H2O + Crotonyl-CoA in the cytosol. (3R)-3-Hydroxybutanoyl-CoA hydro-lyase (EC 4.2.1.55), no gene assigned.
- 2-Oxoglutarate + L-Glutamine + 2 H+ + 2 Reducedferredoxin → 2 L-Glutamate + 2 Oxidizedferredoxin in the cytosol. L-Glutamate:ferredoxin oxidoreductase (transaminating) (EC 1.4.7.1), no gene assigned.